One subsystem of EMBL GEMs Afipia felis ATCC 53690, a genome-scale metabolic model of Afipia felis ATCC 53690: 22 reactions and 22 genes.
The model file names no subsystems; reactions are grouped by the subsystem or pathway that their identifiers have in BiGG, VMH, KEGG or MetaCyc, so a group may be only a fragment of its pathway.

1. Adenylosuccinate synthase, EC 6.3.4.4
   L-Aspartate + GTP + IMP → N6-(1,2-Dicarboxyethyl)-AMP + GDP + 2 H+ + Phosphate  (cytosol)
   Genes: WP_002716997.1

2. Adenylsuccinate lyase, EC 4.3.2.2
   N6-(1,2-Dicarboxyethyl)-AMP ⇌ AMP + Fumarate  (cytosol)
   Genes: WP_002715235.1

3. Adenylosuccinate lyase, EC 4.3.2.2
   (S)-2-[5-Amino-1-(5-phospho-D-ribosyl)imidazole-4-carboxamido]succinate ⇌ 5-Amino-1-(5-Phospho-D-ribosyl)imidazole-4-carboxamide + Fumarate  (cytosol)
   Genes: WP_002715235.1

4. Phosphoribosylaminoimidazolecarboxamide formyltransferase, EC 2.1.2.3
   10-Formyltetrahydrofolate + 5-Amino-1-(5-Phospho-D-ribosyl)imidazole-4-carboxamide ⇌ 5-Formamido-1-(5-phospho-D-ribosyl)imidazole-4-carboxamide + 5,6,7,8-Tetrahydrofolate  (cytosol)
   Genes: WP_002717838.1

5. IMP cyclohydrolase, EC 3.5.4.10
   H2O + IMP ⇌ 5-Formamido-1-(5-phospho-D-ribosyl)imidazole-4-carboxamide  (cytosol)
   Genes: WP_002717838.1

6. Phosphoribosylglycinamide formyltransferase, EC 2.1.2.2
   10-Formyltetrahydrofolate + N1-(5-Phospho-D-ribosyl)glycinamide ⇌ N2-Formyl-N1-(5-phospho-D-ribosyl)glycinamide + H+ + 5,6,7,8-Tetrahydrofolate  (cytosol)
   Genes: WP_002716103.1

7. Phosphoribosylformylglycinamidine synthase, EC 6.3.5.3
   ATP + N2-Formyl-N1-(5-phospho-D-ribosyl)glycinamide + L-Glutamine + H2O → ADP + 2-(Formamido)-N1-(5-phospho-D-ribosyl)acetamidine + L-Glutamate + H+ + Phosphate  (cytosol)
   Genes: WP_040307754.1 or WP_040308057.1

8. Phosphoribosylaminoimidazole synthase, EC 6.3.3.1
   ATP + 2-(Formamido)-N1-(5-phospho-D-ribosyl)acetamidine → ADP + 5-amino-1-(5-phospho-D-ribosyl)imidazole + 2 H+ + Phosphate  (cytosol)
   Genes: WP_002716102.1

9. Phosphoribosylaminoimidazole carboxylase, EC 6.3.4.18
   5-amino-1-(5-phospho-D-ribosyl)imidazole + ATP + Bicarbonate → 5-phosphoribosyl-5-carboxyaminoimidazole + ADP + H+ + Phosphate  (cytosol)
   Genes: WP_002718544.1

10. Phosphoribosylaminoimidazole carboxylase (mutase rxn), EC 5.4.99.18
   5-amino-1-(5-phospho-D-ribosyl)imidazole-4-carboxylate ⇌ 5-phosphoribosyl-5-carboxyaminoimidazole  (cytosol)
   Genes: WP_002718544.1 or WP_002718723.1

11. Aspartate carbamoyltransferase, EC 2.1.3.2
   L-Aspartate + Carbamoyl phosphate → N-Carbamoyl-L-aspartate + H+ + Phosphate  (cytosol)
   Genes: WP_002715491.1

12. Dihydroorotase, EC 3.5.2.3
   (S)-Dihydroorotate + H2O ⇌ N-Carbamoyl-L-aspartate + H+  (cytosol)
   Genes: WP_002715490.1 or WP_002716569.1

13. CTP synthase (glutamine), EC 6.3.4.2
   ATP + L-Glutamine + H2O + UTP → ADP + CTP + L-Glutamate + 2 H+ + Phosphate  (cytosol)
   Genes: WP_002715681.1

14. Dihydoorotic acid dehydrogenase (quinone8)
   (S)-Dihydroorotate + Ubiquinone-8 → Orotate + Ubiquinol-8  (cytosol)

15. Orotate phosphoribosyltransferase, EC 2.4.2.10
   Orotidine 5'-phosphate + Diphosphate ⇌ Orotate + 5-Phospho-alpha-D-ribose 1-diphosphate  (cytosol)
   Genes: WP_085947196.1

16. Glutamine phosphoribosyldiphosphate amidotransferase, EC 2.4.2.14
   L-Glutamine + H2O + 5-Phospho-alpha-D-ribose 1-diphosphate → L-Glutamate + Diphosphate + 5-Phospho-beta-D-ribosylamine  (cytosol)
   Genes: WP_002716138.1

17. Phosphoribosylglycinamide synthase, EC 6.3.4.13
   ATP + Glycine + 5-Phospho-beta-D-ribosylamine ⇌ ADP + N1-(5-Phospho-D-ribosyl)glycinamide + H+ + Phosphate  (cytosol)
   Genes: WP_002716102.1 or WP_002717083.1

18. IMP dehydrogenase, EC 1.1.1.205
   H2O + IMP + NAD+ → H+ + NADH + Xanthosine 5'-phosphate  (cytosol)
   Genes: WP_002715311.1 or WP_002716161.1

19. GMP synthase, EC 6.3.5.2
   ATP + Ammonium + Xanthosine 5'-phosphate → AMP + GMP + 2 H+ + Diphosphate  (cytosol)
   Genes: WP_002716158.1 or WP_002716506.1

20. GMP synthase, EC 6.3.5.2
   ATP + L-Glutamine + H2O + Xanthosine 5'-phosphate → AMP + L-Glutamate + GMP + 2 H+ + Diphosphate  (cytosol)
   Genes: WP_002716158.1 or WP_002716506.1

21. Orotidine-5'-phosphate decarboxylase, EC 4.1.1.23
   H+ + Orotidine 5'-phosphate → CO2 + UMP  (cytosol)
   Genes: WP_002717764.1

22. Phosphoribosylaminoimidazolesuccinocarboxamide synthase, EC 6.3.2.6
   5-amino-1-(5-phospho-D-ribosyl)imidazole-4-carboxylate + L-Aspartate + ATP → (S)-2-[5-Amino-1-(5-phospho-D-ribosyl)imidazole-4-carboxamido]succinate + ADP + H+ + Phosphate  (cytosol)
   Genes: WP_085947175.1

Genes: WP_002715235.1, WP_002716997.1, WP_002717838.1, WP_002718544.1, WP_002718723.1, WP_002715491.1, WP_002715681.1, WP_002715490.1, WP_002716569.1, WP_002716103.1, WP_002716138.1, WP_002716158.1, WP_002716506.1, WP_002715311.1, WP_002716161.1, WP_002717764.1, WP_085947196.1, WP_002716102.1, WP_002717083.1, WP_085947175.1, WP_040307754.1, WP_040308057.1

Subsystem: Purine and Pyrimidine Biosynthesis